Organism: Pisum sativum
Source: MapMan bin assignment (PLAZA 5.0)

UBP deubiquitinase activities (28):
Psat0s1824g0120, Psat1g009520, Psat1g010800, Psat1g125520, Psat2g023840, Psat2g066240, Psat2g081480, Psat3g027680, Psat3g027720, Psat3g081680, Psat4g035800, Psat4g109520, Psat4g193640, Psat5g025880, Psat5g046280, Psat5g090320, Psat5g101840, Psat5g107120, Psat5g262560, Psat6g023480, Psat6g027480, Psat6g031760, Psat6g049320, Psat6g052960, Psat7g049400,
Psat7g054480, Psat7g109680, Psat7g201120

OTU deubiquitinase activities (16):
Psat0s1649g0040, Psat0s527g0040, Psat1g014480, Psat1g210240, Psat2g010920, Psat3g025640, Psat3g043160, Psat4g085400, Psat5g095840, Psat5g108240, Psat5g173040, Psat5g257760, Psat6g072720, Psat6g088920, Psat6g182080, Psat7g246920

UCH deubiquitinase activities (2):
Psat4g074200 Psat6g052200

MapMan bin: Protein homeostasis > ubiquitin-proteasome system > ubiquitin-fold protein deconjugation > ubiquitin deconjugation
Identifier: 19.2.3.1
Parent bin: Protein homeostasis > ubiquitin-proteasome system > ubiquitin-fold protein deconjugation
Child terms with annotated genes: Protein homeostasis > ubiquitin-proteasome system > ubiquitin-fold protein deconjugation > ubiquitin deconjugation > UBP deubiquitinase activities (28); Protein homeostasis > ubiquitin-proteasome system > ubiquitin-fold protein deconjugation > ubiquitin deconjugation > OTU deubiquitinase activities (16); Protein homeostasis > ubiquitin-proteasome system > ubiquitin-fold protein deconjugation > ubiquitin deconjugation > UCH deubiquitinase activities (2)
